Organism: Brassica napus
Source: MapMan bin assignment (PLAZA 5.0)

Genes assigned to this bin (9):
A03p29550, A06p09240, A09p27040, A09p63890, C03p35800, C05p10810, C08p47430, C08p54000, C09p34370

MapMan bin: Cell cycle organisation > cytokinesis > cell-plate formation > cell-plate-SNARE assembly protein (SEC11/KEULE)
Identifier: 13.4.2.4
Parent bin: Cell cycle organisation > cytokinesis > cell-plate formation
